Organism: Spirosoma fluviale. Proteins placed by automatic annotation (unreviewed entries).

Member: lipid IVA 3-deoxy-D-manno-octulosonic acid transferase (EC 2.4.99.12). Genes: SAMN06269250_5258 (A0A286GLE2)
  lipid IVA (E. coli) + CMP-3-deoxy-beta-D-manno-octulosonate = alpha-Kdo-(2->6)-lipid IVA (E. coli) + CMP + H(+) [RHEA:28066]

Pathway: LPS core biosynthesis (bacterial outer membrane biogenesis) in Spirosoma fluviale.
